Organism: Erigeron canadensis
Source: MapMan bin assignment (PLAZA 5.0)

Genes assigned to this bin (1):
- ECA240G0368

MapMan bin: Clade-specific metabolism > Brassicaceae > glucosinolate degradation > nitrilase
Identifier: 30.1.2.5
Parent bin: Clade-specific metabolism > Brassicaceae > glucosinolate degradation
